Pathway: Ribosome - Acetobacter pomorum
KEGG pathway apom03010
Organism: Acetobacter pomorum (Prokaryotes > Bacteria > Alphaproteobacteria > Acetobacter)
Derived from the reference map by orthology, which does not show that the pathway is active here.
Only part of this genome's gene assignments is listed here.
Class: Genetic Information Processing > Translation

## Genes
* rrf (CPF11_07990): 5S ribosomal RNA [K01985]
* rplK (CPF11_02835): large subunit ribosomal protein L11 [K02867]
* CPF11_02765: 50S ribosomal protein L2 [K02886]
* rplU (CPF11_10820): large subunit ribosomal protein L21 [K02888]
* CPF11_02755: 50S ribosomal protein L22 [K02890]
* CPF11_05420: 50S ribosomal protein L25 [K02897]
* CPF11_02690: 50S ribosomal protein L30 [K02907]
* rpmE (CPF11_02155): large subunit ribosomal protein L31 [K02909]
* rpmG (CPF11_01950): large subunit ribosomal protein L33 [K02913]
* rpmH (CPF11_04135): large subunit ribosomal protein L34 [K02914]
* CPF11_06280: 50S ribosomal protein L36 [K02919]
* CPF11_02775: 50S ribosomal protein L4 [K02926]
* CPF11_02820: 50S ribosomal protein L7/L12 [K02935]
* CPF11_02665: 30S ribosomal protein S11 [K02948]
* rpsR (CPF11_02460): small subunit ribosomal protein S18 [K02963]
* rpsB (CPF11_10505): small subunit ribosomal protein S2 [K02967]
* rpsU (CPF11_11745): small subunit ribosomal protein S21 [K02970]
